Butanoate metabolism in Burkholderia pseudomallei 1026b

Class: Lipid metabolism. Proteins placed by automatic annotation (unreviewed entries).

Member: hydroxybutyrate-dimer hydrolase (EC 3.1.1.22). Genes: BP1026B_I0599 (A0A0H3HK01)
  (3R)-hydroxybutanoate dimer + H2O = 2 (R)-3-hydroxybutanoate + H(+) [RHEA:10172]
